IMP biosynthesis via salvage pathway in Mitosporidium daphniae

Class: Purine metabolism. Proteins placed by automatic annotation (unreviewed entries).

Other members. Genes: DI09_95p100 (A0A098VQK8)
